Pathway: Limonene and pinene degradation - Microlunatus sp. Gsoil 973
KEGG pathway micg00903
Organism: Microlunatus sp. Gsoil 973 (Prokaryotes > Bacteria > Actinomycetota > Microlunatus)
Derived from the reference map by orthology, which does not show that the pathway is active here.
Class: Metabolism > Metabolism of terpenoids and polyketides

[Reactions]
(3S,6R)-6-Isopropenyl-3-methyl-2-oxo-oxepanone => (5R)-6-Hydroxy-5-isopropenyl-2-methylhexanoate. (3S,6R)-6-Isopropenyl-3-methyl-2-oxo-oxepanone + H2O <=> (5R)-6-Hydroxy-5-isopropenyl-2-methylhexanoate (R06391, EC 3.1.1.83). Catalysed by epsilon-lactone hydrolase: GJV80_04835.
(4R,7R)-4-Isopropenyl-7-methyl-2-oxo-oxepanone => (3R)-6-Hydroxy-3-isopropenyl-heptanoate. (4R,7R)-4-Isopropenyl-7-methyl-2-oxo-oxepanone + H2O <=> (3R)-6-Hydroxy-3-isopropenyl-heptanoate (R06390, EC 3.1.1.83). Catalysed by epsilon-lactone hydrolase: GJV80_04835.
Perillyl aldehyde => Perillic acid. Perillyl aldehyde + H2O + NAD+ <=> Perillic acid + NADH + H+ (R06366, EC 1.2.1.3). Catalysed by aldehyde dehydrogenase (NAD+): GJV80_22760.
(3S,6S)-6-Isopropenyl-3-methyl-2-oxo-oxepanone => (5S)-6-Hydroxy-5-isopropenyl-2-methylhexanoate. (3S,6S)-6-Isopropenyl-3-methyl-2-oxo-oxepanone + H2O <=> (5S)-6-Hydroxy-5-isopropenyl-2-methylhexanoate (R06393, EC 3.1.1.83). Catalysed by epsilon-lactone hydrolase: GJV80_04835.
(4S,7R)-4-Isopropenyl-7-methyl-2-oxo-oxepanone => (3S)-6-Hydroxy-3-isopropenyl-heptanoate. (4S,7R)-4-Isopropenyl-7-methyl-2-oxo-oxepanone + H2O <=> (3S)-6-Hydroxy-3-isopropenyl-heptanoate (R06392, EC 3.1.1.83). Catalysed by epsilon-lactone hydrolase: GJV80_04835.
